EMBL GEMs Massilia putida 6NM 7T: Aromatic Compound degradation
Organism: Massilia putida 6NM 7T
12 reactions and 11 genes.
The model file names no subsystems; reactions are grouped by the subsystem or pathway that their identifiers have in BiGG, VMH, KEGG or MetaCyc, so a group may be only a fragment of its pathway.

1. Benzyl alcohol dehydrogenase, EC 1.1.1.90
   NAD+ + Benzyl alcohol <-> H+ + NADH + Benzaldehyde  (cytosol)
   Genes: WP_075790850.1

2. Benzaldehyde dehydrogenase, EC 1.2.1.29
   H2O + NAD+ + Benzaldehyde -> 2 H+ + NADH + Benzoate  (cytosol)

3. Benzoate CoA ligase, EC 6.2.1.25
   ATP + CoA + 4 H+ + Benzoate -> AMP + Diphosphate + Benzoyl-CoA  (cytosol)
   Genes: WP_075791125.1

4. Benzoylsuccinyl-CoA thiolase
   CoA + 4 H+ + O-Succinylbenzoyl-CoA <-> Succinyl-CoA + Benzoyl-CoA  (cytosol)

5. Benzylsuccinate CoA-transferase, EC 2.8.3.15
   Succinyl-CoA + Benzylsuccinate <-> Succinate + Benzylsuccinyl-CoA  (cytosol)
   Genes: WP_075790661.1 and WP_075795112.1

6. Benzylsuccinyl-CoA dehydrogenase
   FADH2 + E-Phenylitaconyl-CoA -> FAD + Benzylsuccinyl-CoA  (cytosol)
   Genes: WP_075790710.1

7. Benzylsuccinate synthase, EC 4.1.99.11
   Fumarate + Toluene <-> Benzylsuccinate  (cytosol)

8. Phenylitaconyl-CoA hydratase, EC 4.2.1.-
   H2O + E-Phenylitaconyl-CoA <-> (Hydroxymethylphenyl)succinyl-CoA  (cytosol)
   Genes: WP_075790787.1

9. 2-[hydroxy(phenyl)methyl]-succinyl-CoA dehydrogenase
   NAD+ + (Hydroxymethylphenyl)succinyl-CoA <-> H+ + NADH + O-Succinylbenzoyl-CoA  (cytosol)
   Genes: WP_075791629.1 and WP_083684638.1

10. VNDH 2, EC 1.2.1.64
   H2O + NAD+ + 4-Hydroxybenzaldehyde -> 4-Hydroxybenzoate + 2 H+ + NADH  (cytosol)

11. 4-hydroxybenzoate--coenzyme A ligase, EC 6.2.1.27
   4-Hydroxybenzoate + ATP + CoA -> AMP + Diphosphate + 4 hydroxybenoyl CoA  (cytosol)
   Genes: WP_075791125.1

12. 4-hydroxybenzoylCoA reducatse
   6 H+ + 4 hydroxybenoyl CoA + Ferredoxin (reduced form 4:2) -> H2O + Benzoyl-CoA + Ferredoxin (oxidized form 4:2)  (cytosol)
   Genes: WP_075793680.1 and WP_075793681.1 and WP_075795041.1

Genes: WP_075793680.1, WP_075793681.1, WP_075795041.1, WP_075791125.1, WP_075790850.1, WP_075790710.1, WP_075790661.1, WP_075795112.1, WP_075791629.1, WP_083684638.1, WP_075790787.1